Cell cycle organisation > DNA replication > preinitiation > DNA topoisomerase (TOP2)
Capsicum annuum, MapMan bin assignment (PLAZA 5.0)

Identifier: 13.2.1.6
Parent bin: Cell cycle organisation > DNA replication > preinitiation

Genes assigned to this bin (1):
- CAN.G219.44
